Type IX secretion/gliding motility system in Antarcticibacterium flavum JB01H24

Genome GCF_006159205.1 (Bacteroidota); 13 of 17 orthologous groups present.

- PorK, Type IX secretion system/gliding motility periplasmic component PorK/GldK, forms PorK-PorN ring (COG6063): FHG64_RS12595 (WP_139066737.1, 453 aa)
- PorL, Type IX secretion system/gliding motility motor stator component PorL/GldL (COG6064): FHG64_RS12600 (WP_139066738.1, 215 aa)
- PorM, Type IX secretion system/gliding motility motor rotor component PorM/GldM (COG6065): FHG64_RS12605 (WP_139066739.1, 512 aa)
- PorN, Type IX secretion system/gliding motility periplasmic component PorN/GldN, forms PorK-PorN ring (COG6066): FHG64_RS12610 (WP_139066740.1, 297 aa)
- PorP, Outer membrane porin, includes type IX secretion system component PorP/SprF (COG6067): FHG64_RS02100 (WP_139064858.1, 304 aa), FHG64_RS07210 (WP_139065778.1, 313 aa), FHG64_RS12420 (WP_139066704.1, 337 aa)
- PorT, Type IX secretion system outer membrane porin PorT/SprT, contains beta-barrel domain (COG6069): FHG64_RS02225 (WP_139064883.1, 201 aa), FHG64_RS02230 (WP_139064884.1, 209 aa), FHG64_RS11160 (WP_139066476.1, 234 aa), FHG64_RS13450 (WP_139066891.1, 225 aa)
- PorV, Type IX secretion system outer membrane component PorV/LptO (COG6071): FHG64_RS07345 (WP_139065802.1, 385 aa)
- PorW, Type IX secretion system component PorW/SprE, contains TPR repeats (COG6072): FHG64_RS09370 (WP_139066154.1, 847 aa)
- Plug, Type IX secretion system periplasmic plug component (COG6074): FHG64_RS13585 (WP_139066912.1, 415 aa)
- PorX, Response regulator PorX of type IX secretion system, combines REC and PglZ domains (COG6076): FHG64_RS01820 (WP_139064812.1, 516 aa)
- SprB, Cell surface protein, contains SprB repeat of type IX secretion system (COG6075): FHG64_RS03790 (WP_139065171.1, 1333 aa), FHG64_RS13520 (WP_139066902.1, 944 aa), FHG64_RS15340 (WP_139067227.1, 690 aa)
- CTD-A, Type IX system secreted protein, contains C-terminal sorting domain type A (COG6083): FHG64_RS00535 (WP_139064619.1, 3164 aa), FHG64_RS02290 (WP_168191299.1, 578 aa), FHG64_RS03790 (WP_139065171.1, 1333 aa), FHG64_RS06030 (WP_139065581.1, 1815 aa), FHG64_RS10435 (WP_139066348.1, 989 aa), FHG64_RS11285 (WP_139066500.1, 112 aa), FHG64_RS13505 (WP_139066900.1, 1129 aa), FHG64_RS13535 (WP_139066905.1, 142 aa), FHG64_RS14525 (WP_139067090.1, 1471 aa)
- CTD-B, Type IX system secreted protein, contains C-terminal sorting domain type B (COG6085): FHG64_RS00350 (WP_139064585.1, 622 aa), FHG64_RS02095 (WP_139064857.1, 3497 aa), FHG64_RS06750 (WP_139065704.1, 614 aa), FHG64_RS07205 (WP_139065777.1, 1596 aa)
Not found in this genome: PorQ (COG6068), PorU (COG6070), SprA (COG6073), CTD-C (COG6086)
